FMN biosynthesis in Aspergillus tamarii

Class: Cofactor biosynthesis. Proteins placed by automatic annotation (unreviewed entries).

Sub-pathway: FMN from riboflavin (ATP route)
Step 1 of 1: riboflavin kinase (EC 2.7.1.26). Genes: BDV40DRAFT_278320 (A0A5N6UFX2)
  riboflavin + ATP = FMN + ADP + H(+) [RHEA:14357]
